Lipopolysaccharide biosynthesis - Celerinatantimonas diazotrophica
KEGG pathway cdiz00540
Organism: Celerinatantimonas diazotrophica (Prokaryotes > Bacteria > other Gammaproteobacteria > Celerinatantimonas)
Projected from a reference pathway through KEGG orthologs, so not all of it need apply to this organism.
Class: Metabolism > Glycan biosynthesis and metabolism

[KDO2-lipid A biosynthesis, Raetz pathway, LpxL-LpxM type (module M00060, partly present)]
Step 1: UDP-N-acetyl-alpha-D-glucosamine => UDP-3-O-(3-hydroxytetradecanoyl)-N-acetylglucosamine. (3R)-3-Hydroxytetradecanoyl-[acyl-carrier protein] + UDP-N-acetyl-alpha-D-glucosamine <=> Acyl-carrier protein + UDP-3-O-(3-hydroxytetradecanoyl)-N-acetylglucosamine (R04567, EC 2.3.1.129). Catalysed by UDP-N-acetylglucosamine acyltransferase: lpxA (CEDIAZO_01207).
Step 2: UDP-3-O-(3-hydroxytetradecanoyl)-N-acetylglucosamine => UDP-3-O-(3-hydroxytetradecanoyl)-D-glucosamine. UDP-3-O-(3-hydroxytetradecanoyl)-N-acetylglucosamine + H2O <=> UDP-3-O-(3-hydroxytetradecanoyl)-D-glucosamine + Acetate (R04587, EC 3.5.1.108). Catalysed by UDP-3-O-[3-hydroxymyristoyl] N-acetylglucosamine deacetylase: lpxC (CEDIAZO_03154).
Step 3: UDP-3-O-(3-hydroxytetradecanoyl)-D-glucosamine => UDP-2,3-bis(3-hydroxytetradecanoyl)glucosamine. UDP-3-O-(3-hydroxytetradecanoyl)-D-glucosamine + (3R)-3-Hydroxytetradecanoyl-[acyl-carrier protein] <=> UDP-2,3-bis(3-hydroxytetradecanoyl)glucosamine + Acyl-carrier protein (R04550, EC 2.3.1.191). Catalysed by UDP-3-O-[3-hydroxymyristoyl] glucosamine N-acyltransferase: lpxD_1 (CEDIAZO_01205).
Step 4: UDP-2,3-bis(3-hydroxytetradecanoyl)glucosamine => Lipid X. UDP-2,3-bis(3-hydroxytetradecanoyl)glucosamine + H2O <=> UMP + Lipid X (R04549, EC 3.6.1.54). Catalysed by UDP-2,3-diacylglucosamine hydrolase: lpxH (CEDIAZO_02000).
Step 5: UDP-2,3-bis(3-hydroxytetradecanoyl)glucosamine + Lipid X => Lipid A disaccharide. UDP-2,3-bis(3-hydroxytetradecanoyl)glucosamine + Lipid X <=> UDP + Lipid A disaccharide (R04606, EC 2.4.1.182). Catalysed by lipid-A-disaccharide synthase: lpxB (CEDIAZO_01208).
Step 6: Lipid A disaccharide => 2,3,2'3'-Tetrakis(3-hydroxytetradecanoyl)-D-glucosaminyl-1,6-beta-D-glucosamine 1,4'-bisphosphate. ATP + Lipid A disaccharide <=> ADP + 2,3,2'3'-Tetrakis(3-hydroxytetradecanoyl)-D-glucosaminyl-1,6-beta-D-glucosamine 1,4'-bisphosphate (R04657, EC 2.7.1.130). Catalysed by tetraacyldisaccharide 4'-kinase: lpxK (CEDIAZO_01781).
Step 7: 2,3,2'3'-Tetrakis(3-hydroxytetradecanoyl)-D-glucosaminyl-1,6-beta-D-glucosamine 1,4'-bisphosphate => 3-Deoxy-D-manno-octulosonyl-lipid IV(A). 2,3,2'3'-Tetrakis(3-hydroxytetradecanoyl)-D-glucosaminyl-1,6-beta-D-glucosamine 1,4'-bisphosphate + CMP-3-deoxy-D-manno-octulosonate <=> 3-Deoxy-D-manno-octulosonyl-lipid IV(A) + CMP (R04658, EC 2.4.99.12). Catalysed by 3-deoxy-D-manno-octulosonic-acid transferase: waaA (CEDIAZO_00371).
Step 8: 3-Deoxy-D-manno-octulosonyl-lipid IV(A) => KDO2-lipid IVA. 3-Deoxy-D-manno-octulosonyl-lipid IV(A) + CMP-3-deoxy-D-manno-octulosonate <=> KDO2-lipid IVA + CMP (R05074, EC 2.4.99.13). Catalysed by 3-deoxy-D-manno-octulosonic-acid transferase: waaA.
Step 9: KDO2-lipid IVA => Lauroyl-KDO2-lipid IV(A). Dodecanoyl-[acyl-carrier protein] + KDO2-lipid IVA <=> Lauroyl-KDO2-lipid IV(A) + Acyl-carrier protein (R05146, EC 2.3.1.241). Catalysed by Kdo2-lipid IVA lauroyltransferase/acyltransferase: lpxL (CEDIAZO_00911).
Step 10: Lauroyl-KDO2-lipid IV(A) => KDO2-lipid A. Reaction R05075. No gene is listed for this step.

[Further reactions]
  1-Dephospho-KDO2-lipid A => 1-PEtN-KDO2-lipid A. Phosphatidylethanolamine + 1-Dephospho-KDO2-lipid A <=> Diacylglycerol + 1-PEtN-KDO2-lipid A (R12202, EC 2.7.8.43). Catalysed by lipid A ethanolaminephosphotransferase: eptA (CEDIAZO_01382).
  3-Deoxy-D-manno-octulosonyl-lipid IV(A) => 4-O-Phospho-alpha-Kdo-(2->6)-lipid IVA. 3-Deoxy-D-manno-octulosonyl-lipid IV(A) + ATP <=> 4-O-Phospho-alpha-Kdo-(2->6)-lipid IVA + ADP (R09767, EC 2.7.1.166). Catalysed by 3-deoxy-D-manno-octulosonic acid kinase: kdkA (CEDIAZO_00367).
  KDO2-lipid A => KDO2-lipid A 1-(2-aminoethyl diphosphate). Phosphatidylethanolamine + KDO2-lipid A <=> Diacylglycerol + KDO2-lipid A 1-(2-aminoethyl diphosphate) (R11555, EC 2.7.8.43). Catalysed by lipid A ethanolaminephosphotransferase: eptA.
  KDO2-lipid A 1-(2-aminoethyl diphosphate) => KDO2-lipid A 1,4'-bis(2-aminoethyl diphosphate). Phosphatidylethanolamine + KDO2-lipid A 1-(2-aminoethyl diphosphate) <=> Diacylglycerol + KDO2-lipid A 1,4'-bis(2-aminoethyl diphosphate) (R11557, EC 2.7.8.43). Catalysed by lipid A ethanolaminephosphotransferase: eptA.
  Octadecanoyl-[acyl-carrier protein] + H. pylori KDO2-lipid IVA <=> Stearoyl-KDO2-lipid IVA + Acyl-carrier protein (R12193, EC 2.3.1.-). Catalysed by Kdo2-lipid IVA lauroyltransferase/acyltransferase: lpxL.
  3-Deoxy-D-manno-octulosonyl-lipid IV(A) + CMP-3-deoxy-D-manno-octulosonate <=> Di[3-deoxy-D-manno-octulosonyl]-lipid IV(A) + CMP (R06285, EC 2.4.99.13). Catalysed by 3-deoxy-D-manno-octulosonic-acid transferase: waaA.

[Other genes on the map]
  rfaF (CEDIAZO_00372): ADP-heptose--LPS heptosyltransferase 2 [K02843; EC 2.4.99.24]
  CEDIAZO_01171: hypothetical protein [K02847; EC 2.4.99.26]
